# Lipid metabolism > fatty acid biosynthesis > citrate shuttle > MPC pyruvate carrier complex > component MPC1

Organism: Zea mays
Source: MapMan bin assignment (PLAZA 5.0)

Genes assigned to this bin (3):
- LOC100286114 (Brain protein 44-like protein)
- LOC542696 (uncharacterized LOC542696)
- LOC100281867 (uncharacterized LOC100281867)

Identifier: 5.1.1.5.1
Parent bin: Lipid metabolism > fatty acid biosynthesis > citrate shuttle > MPC pyruvate carrier complex
